CTP biosynthesis via de novo pathway in Falsiroseomonas algicola

Class: Pyrimidine metabolism. Proteins placed by automatic annotation (unreviewed entries).

Sub-pathway: UDP from UMP (UMPK route)
Step 1 of 1: UMP kinase (EC 2.7.4.22). Genes: pyrH (G3576_27275, A0A6M1LTI4)
  UMP + ATP = UDP + ADP [RHEA:24400]

Sub-pathway: CTP from UDP
Step 2 of 2: CTP synthase (glutamine hydrolyzing) (EC 6.3.4.2). Genes: pyrG (G3576_17635, A0A6M1LNB8)
  UTP + L-glutamine + ATP + H2O = CTP + L-glutamate + ADP + phosphate + 2 H(+) [RHEA:26426]
  UTP + NH4(+) + ATP = CTP + ADP + phosphate + 2 H(+) [RHEA:16597]
  L-glutamine + H2O = L-glutamate + NH4(+) [RHEA:15889]
